Organism: Lupinus albus
Source: MapMan bin assignment (PLAZA 5.0)

Genes assigned to this bin (2):
- Lalb_Chr14g0364211
- Lalb_Chr22g0359421

MapMan bin: Lipid metabolism > fatty acid biosynthesis > acetyl-CoA generation > plastidial acetyl-CoA synthetase
Identifier: 5.1.2.3
Parent bin: Lipid metabolism > fatty acid biosynthesis > acetyl-CoA generation
